Subunit: RANBP3
Organism: Homo sapiens

Predicted complexes listed under this subunit:
RANBP3, TES [hu.MAP]
ARPIN, RANBP3 [hu.MAP3]
S100A13, RANBP3, SCRT2 [hu.MAP3]
TBCA, FAH, AGFG1, FKBP4, RANBP3 [hu.MAP3]